Arginine biosynthesis in Deferribacter desulfuricans SSM1

Genome GCF_000010985.1 (Deferribacterota); 11 of 12 orthologous groups present.

- ArgA, N-acetylglutamate synthase (COG1246; EC 2.3.1.1): DEFDS_RS05600 (WP_013007831.1, 149 aa)
- ArgJ, Glutamate N-acetyltransferase (ornithine transacetylase) (COG1364; EC 2.3.1.1;EC 2.3.1.35): DEFDS_RS10115 (WP_013008700.1, 402 aa)
- ArgB, N-acetylglutamate kinase (COG0548; EC 2.7.2.8): DEFDS_RS01330 (WP_013007017.1, 292 aa)
- ArgC, N-acetyl-gamma-glutamylphosphate reductase (COG0002; EC 1.2.1.38): DEFDS_RS01075 (WP_013006969.1, 332 aa)
- ArgD, Acetylornithine aminotransferase (COG4992; EC 2.6.1.11;EC 2.6.1.17): DEFDS_RS08185 (WP_013008333.1, 386 aa)
- ArgE, Acetylornithine deacetylase (COG0624; EC 3.5.1.16): DEFDS_RS03845 (WP_013007491.1, 359 aa), DEFDS_RS09320 (WP_013008549.1, 372 aa)
- CarA, Carbamoylphosphate synthase small subunit (COG0505; EC 6.3.5.5): DEFDS_RS05125 (WP_013007738.1, 372 aa)
- CarB, Carbamoylphosphate synthase large subunit (COG0458; EC 6.3.5.5): DEFDS_RS06130 (WP_013007932.1, 1075 aa)
- ArgF, Ornithine carbamoyltransferase (COG0078; EC 2.1.3.3): DEFDS_RS08180 (WP_013008332.1, 310 aa)
- ArgG, Argininosuccinate synthase (COG0137; EC 6.3.4.5): DEFDS_RS08175 (WP_013008331.1, 403 aa)
- ArgH, Argininosuccinate lyase (COG0165; EC 4.3.2.1): DEFDS_RS10640 (WP_013008803.1, 460 aa)
Not found in this genome: ArgD (COG0160)
